A KEGG organism pathway
Organism: Rhodocaloribacter litoris (Prokaryotes > Bacteria > Rhodothermota > Rhodocaloribacter)
Projected from a reference pathway through KEGG orthologs, so not all of it need apply to this organism.

## Reaction sequence 1
(1) L-Serine + L-Homocysteine => L-Cystathionine. L-Serine + L-Homocysteine <=> L-Cystathionine + H2O (R01290, EC 4.2.1.22). Catalysed by cystathionine beta-synthase: GQ464_001735.
(2) L-Cystathionine <=> L-Cysteine. L-Cystathionine + H2O <=> L-Cysteine + Ammonia + 2-Oxobutanoate (R01001, EC 4.4.1.1). Catalysed by cystathionine gamma-lyase: GQ464_018390.

## Reaction sequence 2 (genes listed for only part of it)
(1) L-Aspartate => 4-Phospho-L-aspartate. ATP + L-Aspartate <=> ADP + 4-Phospho-L-aspartate (R00480, EC 2.7.2.4). Catalysed by aspartate kinase: GQ464_018395, GQ464_011435; bifunctional aspartokinase / homoserine dehydrogenase 1: thrA (GQ464_013920).
(2) 4-Phospho-L-aspartate => L-Aspartate 4-semialdehyde. L-Aspartate 4-semialdehyde + Orthophosphate + NADP+ <=> 4-Phospho-L-aspartate + NADPH + H+ (R02291, EC 1.2.1.11). Catalysed by aspartate-semialdehyde dehydrogenase: asd (GQ464_017990).
(3) L-Aspartate 4-semialdehyde <=> L-Homoserine. L-Homoserine + NAD+ <=> L-Aspartate 4-semialdehyde + NADH + H+ (R01773, EC 1.1.1.3). Catalysed by bifunctional aspartokinase / homoserine dehydrogenase 1: thrA. Alternatively: L-Homoserine + NADP+ <=> L-Aspartate 4-semialdehyde + NADPH + H+ (R01775, EC 1.1.1.3). Catalysed by bifunctional aspartokinase / homoserine dehydrogenase 1: thrA.
(4) L-Homoserine <=> O-Succinyl-L-homoserine. Succinyl-CoA + L-Homoserine <=> CoA + O-Succinyl-L-homoserine (R01777, EC 2.3.1.46). Catalysed by homoserine O-succinyltransferase/O-acetyltransferase: GQ464_016015.
(5) O-Succinyl-L-homoserine => L-Cystathionine. O-Succinyl-L-homoserine + L-Cysteine <=> L-Cystathionine + Succinate (R03260, EC 2.5.1.48). Catalysed by cystathionine gamma-synthase: GQ464_005845, GQ464_012560.
(6) From the product of step 3: L-Homoserine => O-Phospho-L-homoserine. ATP + L-Homoserine <=> ADP + O-Phospho-L-homoserine (R01771, EC 2.7.1.39). Catalysed by homoserine kinase: GQ464_018400.
(7) O-Phospho-L-homoserine => L-Cystathionine. Reaction R13363. No gene is listed for this step.
(8) L-Cystathionine => L-Homocysteine. Reaction R01286. No gene is listed for this step.
(9) L-Homocysteine => L-Methionine. 5-Methyltetrahydrofolate + L-Homocysteine <=> Tetrahydrofolate + L-Methionine (R00946, EC 2.1.1.13). Catalysed by 5-methyltetrahydrofolate--homocysteine methyltransferase: metH (GQ464_007565). Alternatively: 5-Methyltetrahydropteroyltri-L-glutamate + L-Homocysteine <=> Tetrahydropteroyltri-L-glutamate + L-Methionine (R04405, EC 2.1.1.14). Catalysed by 5-methyltetrahydropteroyltriglutamate--homocysteine methyltransferase: GQ464_017290.

## Reaction sequence 3 (genes listed for only part of it)
(1) L-Methionine => S-Adenosyl-L-methionine. Orthophosphate + Diphosphate + S-Adenosyl-L-methionine <=> ATP + L-Methionine + H2O (R00177, EC 2.5.1.6). Catalysed by S-adenosylmethionine synthetase: metK (GQ464_007965).
(2) S-Adenosyl-L-methionine => S-Adenosyl-L-homocysteine. Reaction R04858. No gene is listed for this step.
(3) S-Adenosyl-L-homocysteine => L-Homocysteine. S-Adenosyl-L-homocysteine + H2O <=> Adenosine + L-Homocysteine (R00192, EC 3.13.2.1). Catalysed by adenosylhomocysteinase: GQ464_007980.
(4) L-Serine + L-Homocysteine => L-Cystathionine. Reaction R01290 (GQ464_001735), as in step 1 of reaction sequence 1.

## Further reactions
* 5'-Methylthioadenosine => 5-Methylthio-D-ribose. 5'-Methylthioadenosine + H2O <=> Adenine + 5-Methylthio-D-ribose (R01401, EC 3.2.2.9). Catalysed by adenosylhomocysteine/aminodeoxyfutalosine nucleosidase: GQ464_013185.
* 5'-Methylthioadenosine => S-Methyl-5-thio-D-ribose 1-phosphate. 5'-Methylthioadenosine + Orthophosphate <=> Adenine + S-Methyl-5-thio-D-ribose 1-phosphate (R01402, EC 2.4.2.28). Catalysed by 5'-methylthioadenosine phosphorylase: GQ464_001235; purine-nucleoside/S-methyl-5'-thioadenosine phosphorylase / adenosine deaminase: pgeF (GQ464_008730).
* S-Methyl-5-thio-D-ribose 1-phosphate <=> S-Methyl-5-thio-D-ribulose 1-phosphate (R04420, EC 5.3.1.23). Catalysed by methylthioribose-1-phosphate isomerase: mtnA (GQ464_018035).
* S-Adenosyl-L-homocysteine => S-Ribosyl-L-homocysteine. S-Adenosyl-L-homocysteine + H2O <=> S-Ribosyl-L-homocysteine + Adenine (R00194, EC 3.2.2.9). Catalysed by adenosylhomocysteine/aminodeoxyfutalosine nucleosidase: GQ464_013185.
* L-Methionine => Methanethiol. L-Methionine + H2O <=> Methanethiol + Ammonia + 2-Oxobutanoate (R00654, EC 4.4.1.11). Catalysed by methionine-gamma-lyase: GQ464_007800, GQ464_013760.
* Methanethiol => L-Methionine. O-Acetyl-L-homoserine + Methanethiol <=> L-Methionine + Acetate (R00651, EC 2.5.1.49). Catalysed by O-acetylhomoserine (thiol)-lyase: GQ464_016010.
* S-Methyl-5-thio-D-ribulose 1-phosphate <=> S-Methyl-1-thio-D-xylulose 5-phosphate (R12718, EC 5.3.3.23). Catalysed by S-methyl-5-thioribulose 1-phosphate isomerase: GQ464_016685.
* S-Methyl-1-thio-D-xylulose 5-phosphate => 1-Deoxy-D-xylulose 5-phosphate. S-Methyl-1-thio-D-xylulose 5-phosphate + Glutathione <=> 1-Deoxy-D-xylulose 5-phosphate + S-(Methylsulfanyl)glutathione (R12946, EC 2.8.4.6). Catalysed by S-methyl-1-thioxylulose 5-phosphate methylthiotransferase: GQ464_016680.
* L-Homoserine => O-Acetyl-L-homoserine. Acetyl-CoA + L-Homoserine <=> CoA + O-Acetyl-L-homoserine (R01776, EC 2.3.1.31). Catalysed by homoserine O-succinyltransferase/O-acetyltransferase: GQ464_016015.
* O-Acetyl-L-homoserine => L-Homocysteine. O-Acetyl-L-homoserine + Hydrogen sulfide <=> L-Homocysteine + Acetate (R01287, EC 2.5.1.49). Catalysed by O-acetylhomoserine (thiol)-lyase: GQ464_016010.
* O-Acetyl-L-homoserine => L-Homocysteine. O-Acetyl-L-homoserine + Thiosulfate + Thioredoxin + H+ <=> L-Homocysteine + Sulfite + Thioredoxin disulfide + Acetate (R02026). Catalysed by cystathionine gamma-synthase: GQ464_005845, GQ464_012560; O-acetylhomoserine (thiol)-lyase: GQ464_016010.
* O-Acetyl-L-homoserine => L-Cystathionine. O-Acetyl-L-homoserine + L-Cysteine <=> L-Cystathionine + Acetate (R03217, EC 2.5.1.48). Catalysed by cystathionine gamma-synthase: GQ464_005845, GQ464_012560.
* O-Succinyl-L-homoserine => 2-Oxobutanoate. O-Succinyl-L-homoserine + H2O <=> 2-Oxobutanoate + Succinate + Ammonia (R00999, EC 2.5.1.48). Catalysed by cystathionine gamma-synthase: GQ464_005845, GQ464_012560.
* 2-Oxobutanoate <=> (S)-2-Aminobutanoate. (S)-2-Aminobutanoate + 2-Oxoglutarate <=> 2-Oxobutanoate + L-Glutamate (R10991, EC 2.6.1.42). Catalysed by branched-chain amino acid aminotransferase: GQ464_008340.
* O-Succinyl-L-homoserine => L-Homocysteine. O-Succinyl-L-homoserine + Hydrogen sulfide <=> L-Homocysteine + Succinate (R01288, EC 2.5.1.48). Catalysed by cystathionine gamma-synthase: GQ464_005845, GQ464_012560.
* L-Cysteine <=> Pyruvate. L-Cysteine + H2O <=> Hydrogen sulfide + Pyruvate + Ammonia (R00782, EC 4.4.1.1). Catalysed by cystathionine gamma-lyase: GQ464_018390.
* 3-Sulfino-L-alanine => 3-Sulfinylpyruvate. 3-Sulfino-L-alanine + 2-Oxoglutarate <=> 3-Sulfinylpyruvate + L-Glutamate (R02619, EC 2.6.1.1). Catalysed by aspartate aminotransferase: GQ464_014190.
* Mercaptopyruvate => 3-Mercaptolactate. 3-Mercaptolactate + NAD+ <=> Mercaptopyruvate + NADH + H+ (R03104, EC 1.1.1.27). Catalysed by L-lactate dehydrogenase: GQ464_008200.
* Mercaptopyruvate => Pyruvate. Mercaptopyruvate + Thioredoxin <=> Hydrogen sulfide + Pyruvate + Thioredoxin disulfide (R03105, EC 2.8.1.2). Catalysed by thiosulfate/3-mercaptopyruvate sulfurtransferase: GQ464_003210, GQ464_011340.
* L-Cysteine <=> Mercaptopyruvate. L-Cysteine + 2-Oxoglutarate <=> Mercaptopyruvate + Glutamate (R00896, EC 2.6.1.1). Catalysed by aspartate aminotransferase: GQ464_014190.
* L-Cysteate <=> 3-Sulfopyruvate. L-Cysteate + 2-Oxoglutarate <=> 3-Sulfopyruvate + L-Glutamate (R02433, EC 2.6.1.1). Catalysed by aspartate aminotransferase: GQ464_014190.
* L-Cystine => Thiocysteine. L-Cystine + H2O <=> Pyruvate + Ammonia + Thiocysteine (R02408, EC 4.4.1.1). Catalysed by cystathionine gamma-lyase: GQ464_018390.
* O-Phospho-L-serine <=> 3-Phosphonooxypyruvate. O-Phospho-L-serine + 2-Oxoglutarate <=> 3-Phosphonooxypyruvate + L-Glutamate (R04173, EC 2.6.1.52). Catalysed by phosphoserine aminotransferase: serC (GQ464_015555).
* 3-Phosphonooxypyruvate <=> 3-Phospho-D-glycerate. 3-Phospho-D-glycerate + NAD+ <=> 3-Phosphonooxypyruvate + NADH + H+ (R01513, EC 1.1.1.95). Catalysed by D-3-phosphoglycerate dehydrogenase / 2-oxoglutarate reductase: serA (GQ464_007365), GQ464_015550.
* O-Acetyl-L-serine => S-Sulfo-L-cysteine. O-Acetyl-L-serine + Thiosulfate <=> S-Sulfo-L-cysteine + Acetate (R03132, EC 2.5.1.144). Catalysed by S-sulfo-L-cysteine synthase (O-acetyl-L-serine-dependent): GQ464_011645.
* L-Methionine S-oxide => L-Methionine. L-Methionine + Thioredoxin disulfide + H2O <=> L-Methionine S-oxide + Thioredoxin (R02025, EC 1.8.4.14). Catalysed by L-methionine (R)-S-oxide reductase: GQ464_013810.
* (2R)-3-Sulfolactate <=> 3-Sulfopyruvate. (2R)-3-Sulfolactate + NAD+ <=> 3-Sulfopyruvate + NADH + H+ (R07136, EC 1.1.1.37). Catalysed by malate dehydrogenase: mdh (GQ464_012250).

## Compounds on the reference map, across all species
S-Adenosyl-L-methionine; S-Adenosyl-L-homocysteine; Pyruvate; L-Alanine; L-Aspartate; Glutathione; Sulfate; L-Serine; L-Methionine; Sulfite; L-Cysteine; 2-Oxobutanoate; L-Homocysteine; 5'-Methylthioadenosine; 3-Phospho-D-glycerate; L-Homoserine; Hydrogen sulfide; Methanethiol; L-Aspartate 4-semialdehyde; L-Cystine; L-Cysteate; 3-Sulfino-L-alanine; D-Cysteine; Mercaptopyruvate; O-Acetyl-L-serine; O-Phospho-L-serine; O-Acetyl-L-homoserine; O-Succinyl-L-homoserine; S-Adenosylmethioninamine; 4-Methylthio-2-oxobutanoic acid; 1-Aminocyclopropane-1-carboxylate; L-Homocystine; Thiocysteine; Dehydroalanine; L-Cystathionine; (S)-2-Aminobutanoate; L-Methionine S-oxide; 4-Phospho-L-aspartate; 5-Methylthio-D-ribose; N-Formylmethionine; 3-Phosphonooxypyruvate; S-Inosyl-L-homocysteine; S-Ribosyl-L-homocysteine; S-Methyl-5-thio-D-ribose 1-phosphate; S-Methyl-5-thio-D-ribulose 1-phosphate; Nicotianamine; Aminoacyl-L-methionine; S-Glutathionyl-L-cysteine; 3-Sulfinylpyruvate; 3-Sulfopyruvate; 3-Mercaptolactate; S-Sulfo-L-cysteine; Ethylene; 3-(Methylthio)propanoate; Sulfur dioxide; 1-Deoxy-D-xylulose 5-phosphate; HSO3-; (S)-3-Sulfolactate; (2R)-3-Sulfolactate; 1,2-Dihydroxy-5-(methylthio)pent-1-en-3-one; 2,3-Diketo-5-methylthiopentyl-1-phosphate; 2-Hydroxy-3-keto-5-methylthiopentenyl-1-phosphate; N-Acyl-L-homoserine lactone; 5'-S-Methyl-5'-thioinosine; gamma-L-Glutamyl-L-2-aminobutyrate; Ophthalmate; S-Methyl-1-thio-D-xylulose 5-phosphate

Name of this pathway: Cysteine and methionine metabolism - Rhodocaloribacter litoris
KEGG pathway rlo00270
Class: Metabolism > Amino acid metabolism

Cysteine and methionine are sulfur-containing amino acids. Cysteine is synthesized from serine through different pathways in different organism groups. In bacteria and plants, cysteine is converted from serine (via acetylserine) by transfer of hydrogen sulfide. In animals, methionine-derived homocysteine is used as sulfur source and its condensation product with serine (cystathionine) is converted to cysteine. Cysteine is metabolized to pyruvate in multiple routes. Methionine is an essential amino acid, which animals cannot synthesize. In bacteria and plants, methionine is synthesized from aspartate. S-Adenosylmethionine (SAM), synthesized from methionine and ATP, is a methyl group donor in many important transfer reactions including DNA methylation for regulation of gene expression. SAM may also be used to regenerate methionine in the methionine salvage pathway.

## Modules complete in this genome
* Cysteine biosynthesis, homocysteine + serine => cysteine (M00338)

## Related pathways
* Glycolysis / Gluconeogenesis; Alanine, aspartate and glutamate metabolism; Glycine, serine and threonine metabolism; Valine, leucine and isoleucine biosynthesis; Taurine and hypotaurine metabolism; Glutathione metabolism; Pyruvate metabolism; Propanoate metabolism; Pantothenate and CoA biosynthesis; Terpenoid backbone biosynthesis; Sulfur metabolism
